EMBL GEMs Asaia astilbis JCM 15831: Transport
Organism: Asaia astilbis JCM 15831
58 reactions and 18 genes.
The model file names no subsystems; reactions are grouped by the subsystem or pathway that their identifiers have in BiGG, VMH, KEGG or MetaCyc, so a group may be only a fragment of its pathway.

1. 2 Phosphoglycolate transport inout via proton symport
   H+ [extracellular space] + 2-Phosphoglycolate [extracellular space] ⇌ 2-Phosphoglycolate [cytosol] + H+ [cytosol]

2. 4 aminobenzoate extracellular to cytosol
   4-Aminobenzoate [extracellular space] ⇌ 4-Aminobenzoate [cytosol]

3. Adenosine transport in via proton symport
   Adenosine [extracellular space] + H+ [extracellular space] → Adenosine [cytosol] + H+ [cytosol]
   Genes: WP_025823280.1

4. L-arabinose transport via proton symport
   L-Arabinose [extracellular space] + H+ [extracellular space] ⇌ L-Arabinose [cytosol] + H+ [cytosol]
   Genes: WP_025822854.1

5. L aspartate reversible transport via proton symport
   L-Aspartate [extracellular space] + H+ [extracellular space] ⇌ L-Aspartate [cytosol] + H+ [cytosol]
   Genes: WP_025821961.1

6. Beta Alanine transport in via proton symport
   Beta-Alanine [extracellular space] + H+ [extracellular space] → Beta-Alanine [cytosol] + H+ [cytosol]
   Genes: WP_025824276.1

7. Butanesulfonate transport via ABC system
   ATP [cytosol] + H2O [cytosol] + Butanesulfonate [extracellular space] → ADP [cytosol] + H+ [cytosol] + Phosphate [cytosol] + Butanesulfonate [cytosol]

8. Calcium transport inout via proton antiporter
   Calcium [cytosol] + H+ [extracellular space] ⇌ H+ [cytosol] + Calcium [extracellular space]

9. Oligo-cellulose (6) transport via ABC system
   ATP [cytosol] + H2O [cytosol] + Cellulose (n=6 repeating units) [extracellular space] → ADP [cytosol] + H+ [cytosol] + Phosphate [cytosol] + Cellulose (n=6 repeating units) [cytosol]

10. Citrulline reversible transport via proton symport
   H+ [extracellular space] + L-Citrulline [extracellular space] ⇌ L-Citrulline [cytosol] + H+ [cytosol]

11. COAt
   CoA [extracellular space] ⇌ CoA [cytosol]

12. Copper export via ATPase, EC 3.6.3.4
   ATP [cytosol] + Cu2+ [cytosol] + H2O [cytosol] → ADP [cytosol] + H+ [cytosol] + Phosphate [cytosol] + Cu2+ [extracellular space]
   Genes: WP_025822390.1

13. Cys Gly transport in via symport
   Cys-Gly [extracellular space] + H+ [extracellular space] → Cys-Gly [cytosol] + H+ [cytosol]

14. Cytidine transport in via proton symport
   Cytidine [extracellular space] + H+ [extracellular space] → Cytidine [cytosol] + H+ [cytosol]
   Genes: WP_025823280.1

15. Diacetyl transport out via proton antiport
   H+ [extracellular space] + Diacetyl [cytosol] → H+ [cytosol] + Diacetyl [extracellular space]

16. Dodecanoate transport via proton symport
   Dodecanoate (n-C12:0) [periplasm] + H+ [periplasm] → Dodecanoate (n-C12:0) [cytosol] + H+ [cytosol]

17. Dihydroxyacetone transport via facilitated diffusion
   Dihydroxyacetone [extracellular space] ⇌ Dihydroxyacetone [cytosol]

18. 1-deoxy-d-xyluose transport
   1-deoxy-D-xylulose [extracellular space] ⇌ 1-deoxy-D-xylulose [periplasm]

19. Ethanesulfonate transport via ABC system
   ATP [cytosol] + H2O [cytosol] + Ethanesulfonate [extracellular space] → ADP [cytosol] + H+ [cytosol] + Phosphate [cytosol] + Ethanesulfonate [cytosol]

20. Fumarate reversible transport via symport
   Fumarate [extracellular space] + H+ [extracellular space] ⇌ Fumarate [cytosol] + H+ [cytosol]
   Genes: WP_025821961.1

21. D galactose transport in via proton symport
   D-Galactose [extracellular space] + H+ [extracellular space] → D-Galactose [cytosol] + H+ [cytosol]
   Genes: WP_025823967.1

22. D-galacturonate transport via proton symport, reversible
   D-Galacturonate [extracellular space] + H+ [extracellular space] ⇌ D-Galacturonate [cytosol] + H+ [cytosol]
   Genes: WP_025824240.1

23. D-glucuronate transport via proton symport, reversible
   D-Glucuronate [extracellular space] + H+ [extracellular space] ⇌ D-Glucuronate [cytosol] + H+ [cytosol]
   Genes: WP_025824240.1

24. L-glutamate transport via ABC system, EC 3.6.3.21
   ATP [cytosol] + H2O [cytosol] + L-Glutamate [extracellular space] → ADP [cytosol] + L-Glutamate [cytosol] + H+ [cytosol] + Phosphate [cytosol]
   Genes: WP_025823749.1 and WP_051528387.1

25. L glutamate transport via proton symport  reversible
   L-Glutamate [extracellular space] + H+ [extracellular space] ⇌ L-Glutamate [cytosol] + H+ [cytosol]
   Genes: WP_025821961.1

26. Glucan transport via ATP transporter
   ATP [cytosol] + H2O [cytosol] + Beta-1,3/1,4-glucan (Barley, n=6, Glc beta1->3,4 Glc) [extracellular space] → ADP [cytosol] + H+ [cytosol] + Phosphate [cytosol] + Beta-1,3/1,4-glucan (Barley, n=6, Glc beta1->3,4 Glc) [cytosol]

27. Glucan transport via ATP transporter
   ATP [cytosol] + H2O [cytosol] + Beta-1,3/1,4-glucan (Barley, n=4, Glc beta1->3,4 Glc) [extracellular space] → ADP [cytosol] + H+ [cytosol] + Phosphate [cytosol] + Beta-1,3/1,4-glucan (Barley, n=4, Glc beta1->3,4 Glc) [cytosol]

28. Na+/glutamate symport
   L-Glutamate [extracellular space] + Sodium [extracellular space] → L-Glutamate [cytosol] + Sodium [cytosol]
   Genes: WP_025821961.1

29. Glycine betaine transport via proton symport, reversible
   Glycine betaine [extracellular space] + H+ [extracellular space] ⇌ Glycine betaine [cytosol] + H+ [cytosol]

30. Glycerol-3-phosphate : phosphate antiporter
   Phosphate [cytosol] + Glycerol 3-phosphate [extracellular space] → Glycerol 3-phosphate [cytosol] + Phosphate [extracellular space]

31. Hexadecanoate transport via proton symport
   H+ [periplasm] + Hexadecanoate (n-C16:0) [periplasm] → H+ [cytosol] + Hexadecanoate (n-C16:0) [cytosol]

32. Hexanesulfonate transport via ABC system
   ATP [cytosol] + H2O [cytosol] + Hexanesulfonate [extracellular space] → ADP [cytosol] + H+ [cytosol] + Phosphate [cytosol] + Hexanesulfonate [cytosol]

33. Ydroxyphenylacetate transport in via proton symporter
   H+ [extracellular space] + 4-Hydroxyphenylacetate [extracellular space] ⇌ H+ [cytosol] + 4-Hydroxyphenylacetate [cytosol]

34. Indoleacetaldehyde transport  extracellular
   Indole 3 acetaldehyde [cytosol] ⇌ Indole 3 acetaldehyde [extracellular space]

35. Inositol transport in via proton symport
   H+ [extracellular space] + Myo-Inositol [extracellular space] ⇌ H+ [cytosol] + Myo-Inositol [cytosol]
   Genes: WP_025824580.1

36. Isethionate transport via ABC system
   ATP [cytosol] + H2O [cytosol] + Isethionate [extracellular space] → ADP [cytosol] + H+ [cytosol] + Phosphate [cytosol] + Isethionate [cytosol]

37. L-leucine transport in via sodium symport
   L-Leucine [periplasm] + Sodium [periplasm] ⇌ L-Leucine [cytosol] + Sodium [cytosol]

38. L LACt3
   L-Lactate [cytosol] + H+ [extracellular space] → H+ [cytosol] + L-Lactate [extracellular space]
   Genes: WP_051528248.1

39. Laminoribiose transport via ABC-transporter
   ATP [cytosol] + H2O [cytosol] + Laminaribiose [extracellular space] → ADP [cytosol] + H+ [cytosol] + Phosphate [cytosol] + Laminaribiose [cytosol]

40. L lysine transport out via proton antiport reversible
   L-Lysine [cytosol] + H+ [extracellular space] → H+ [cytosol] + L-Lysine [extracellular space]
   Genes: WP_025823276.1

41. L malate reversible transport via proton symport
   H+ [extracellular space] + L-Malate [extracellular space] ⇌ H+ [cytosol] + L-Malate [cytosol]
   Genes: WP_025821961.1

42. Malate transport via diffusion (periplasm to cytosol)
   H+ [periplasm] + L-Malate [periplasm] ⇌ H+ [cytosol] + L-Malate [cytosol]

43. L-methionine transport via ABC system
   ATP [cytosol] + H2O [cytosol] + L-Methionine [extracellular space] → ADP [cytosol] + H+ [cytosol] + L-Methionine [cytosol] + Phosphate [cytosol]
   Genes: WP_025823564.1 and WP_025823566.1 and WP_025823569.1

44. Nickel transport via ABC system, EC 3.6.3.24
   ATP [cytosol] + H2O [cytosol] + Nickel [extracellular space] → ADP [cytosol] + H+ [cytosol] + Nickel [cytosol] + Phosphate [cytosol]
   Genes: WP_025824384.1

45. Octadecanoate transport via proton symport
   H+ [periplasm] + Octadecanoate (n-C18:0) [periplasm] → H+ [cytosol] + Octadecanoate (n-C18:0) [cytosol]

46. Octadecenoate transport via proton symport
   H+ [periplasm] + Octadecenoate (n-C18:1) [periplasm] → H+ [cytosol] + Octadecenoate (n-C18:1) [cytosol]

47. Pdima translocase
   Phthiocerol dimycocerosate A (Mtb) [cytosol] → Phthiocerol dimycocerosate A (Mtb) [extracellular space]

48. Diphosphate transport in via ABC system
   ATP [cytosol] + H2O [cytosol] + Diphosphate [extracellular space] → ADP [cytosol] + H+ [cytosol] + Phosphate [cytosol] + Diphosphate [cytosol]

49. QUINtex
   Quinate [extracellular space] ⇌ Quinate [periplasm]
   Genes: WP_084490519.1

50. Sulfur diffusion
   Sulfur [extracellular space] ⇌ Sulfur [cytosol]
   Genes: none (spontaneous)

51. Sulfoacetate transport via ABC system
   ATP [cytosol] + H2O [cytosol] + Sulfoacetate [extracellular space] → ADP [cytosol] + H+ [cytosol] + Phosphate [cytosol] + Sulfoacetate [cytosol]

52. Thymidine transport in via proton symport
   H+ [extracellular space] + Thymidine [extracellular space] → H+ [cytosol] + Thymidine [cytosol]
   Genes: WP_025823280.1

53. Trehalose transport via PEP:Pyr PTS, EC 2.7.1.69
   Phosphoenolpyruvate [cytosol] + Trehalose [extracellular space] → Pyruvate [cytosol] + Alpha,alpha'-Trehalose 6-phosphate [cytosol]

54. L tryptophan reversible transport via proton symport
   H+ [extracellular space] + L-Tryptophan [extracellular space] ⇌ H+ [cytosol] + L-Tryptophan [cytosol]

55. Tetradecanoate transport via proton symport
   H+ [periplasm] + Tetradecanoate (n-C14:0) [periplasm] → H+ [cytosol] + Tetradecanoate (n-C14:0) [cytosol]

56. Xylotriose ABC transport
   ATP [cytosol] + H2O [cytosol] + Xylotriose [extracellular space] → ADP [cytosol] + H+ [cytosol] + Phosphate [cytosol] + Xylotriose [cytosol]

57. Xylobiose ABC transport
   ATP [cytosol] + H2O [cytosol] + Xylobiose [extracellular space] → ADP [cytosol] + H+ [cytosol] + Phosphate [cytosol] + Xylobiose [cytosol]

58. D-xylose transport in via proton symport
   H+ [extracellular space] + D-Xylose [extracellular space] → H+ [cytosol] + D-Xylose [cytosol]
   Genes: WP_025823712.1 or WP_025824580.1